Pathway: Glycolysis / Gluconeogenesis - Chelatococcus sp. CO-6
KEGG pathway chel00010
Organism: Chelatococcus sp. CO-6 (Prokaryotes > Bacteria > Alphaproteobacteria > Chelatococcus)
The steps and any description are KEGG's general ones. This genome's genes are matched to them by orthology.
Class: Metabolism > Carbohydrate metabolism

Glycolysis is the process of converting glucose into pyruvate and generating small amounts of ATP (energy) and NADH (reducing power). It is a central pathway that produces important precursor metabolites: six-carbon compounds of glucose-6P and fructose-6P and three-carbon compounds of glycerone-P, glyceraldehyde-3P, glycerate-3P, phosphoenolpyruvate, and pyruvate. Acetyl-CoA, another important precursor metabolite, is produced by oxidative decarboxylation of pyruvate. When the enzyme genes of this pathway are examined in completely sequenced genomes, the reaction steps of three-carbon compounds from glycerone-P to pyruvate form a conserved core module, which is found in almost all organisms and which sometimes contains operon structures in bacterial genomes. Gluconeogenesis is a synthesis pathway of glucose from noncarbohydrate precursors. It is essentially a reversal of glycolysis with minor variations of alternative paths.

Glycolysis (Embden-Meyerhof pathway), glucose => pyruvate (module M00001, complete in this genome)
1) alpha-D-Glucose => alpha-D-Glucose 6-phosphate. ATP + alpha-D-Glucose <=> ADP + alpha-D-Glucose 6-phosphate (R01786, EC 2.7.1.2). Catalysed by glucokinase: AL346_03620.
2) alpha-D-Glucose 6-phosphate <=> D-Fructose 6-phosphate (R13199, EC 5.3.1.9). Catalysed by glucose-6-phosphate isomerase: AL346_12690.
3) D-Fructose 6-phosphate => D-Fructose 1,6-bisphosphate. ATP + D-Fructose 6-phosphate <=> ADP + D-Fructose 1,6-bisphosphate (R00756, EC 2.7.1.11). Catalysed by 6-phosphofructokinase 2: AL346_17705.
4) D-Fructose 1,6-bisphosphate <=> Glycerone phosphate + D-Glyceraldehyde 3-phosphate (R01068, EC 4.1.2.13). Catalysed by fructose-bisphosphate aldolase, class II: AL346_03110, AL346_22220.
5) Glycerone phosphate <=> D-Glyceraldehyde 3-phosphate. D-Glyceraldehyde 3-phosphate <=> Glycerone phosphate (R01015, EC 5.3.1.1). Catalysed by triosephosphate isomerase (TIM): AL346_17850.
6) D-Glyceraldehyde 3-phosphate <=> 3-Phospho-D-glyceroyl phosphate. D-Glyceraldehyde 3-phosphate + Orthophosphate + NAD+ <=> 3-Phospho-D-glyceroyl phosphate + NADH + H+ (R01061, EC 1.2.1.12, 1.2.1.59). Catalysed by glyceraldehyde 3-phosphate dehydrogenase (phosphorylating): gapA (AL346_03095); glyceraldehyde-3-phosphate dehydrogenase (NAD(P)+) (phosphorylating): AL346_10520. Alternatively: D-Glyceraldehyde 3-phosphate + Orthophosphate + NADP+ <=> 3-Phospho-D-glyceroyl phosphate + NADPH + H+ (R01063, EC 1.2.1.59). Catalysed by glyceraldehyde-3-phosphate dehydrogenase (NAD(P)+) (phosphorylating): AL346_10520.
7) 3-Phospho-D-glyceroyl phosphate <=> 3-Phospho-D-glycerate. ATP + 3-Phospho-D-glycerate <=> ADP + 3-Phospho-D-glyceroyl phosphate (R01512, EC 2.7.2.3). Catalysed by phosphoglycerate kinase: pgk (AL346_03105).
8) 3-Phospho-D-glycerate <=> 2-Phospho-D-glycerate. 2-Phospho-D-glycerate <=> 3-Phospho-D-glycerate (R01518, EC 5.4.2.11). Catalysed by 2,3-bisphosphoglycerate-dependent phosphoglycerate mutase: AL346_06660.
9) 2-Phospho-D-glycerate <=> Phosphoenolpyruvate. 2-Phospho-D-glycerate <=> Phosphoenolpyruvate + H2O (R00658, EC 4.2.1.11). Catalysed by enolase 1/2/3: eno (AL346_17900).
10) Phosphoenolpyruvate => Pyruvate. ATP + Pyruvate <=> ADP + Phosphoenolpyruvate (R00200, EC 2.7.1.40). Catalysed by pyruvate kinase: AL346_03295.

Gluconeogenesis, oxaloacetate => fructose-6P (module M00003, complete in this genome)
1) Oxaloacetate => Phosphoenolpyruvate. ATP + Oxaloacetate <=> ADP + Phosphoenolpyruvate + CO2 (R00341, EC 4.1.1.49). Catalysed by phosphoenolpyruvate carboxykinase (ATP): AL346_07905.
2) Phosphoenolpyruvate <=> 2-Phospho-D-glycerate. Reaction R00658 (eno), as in step 9 of module M00001.
3) 2-Phospho-D-glycerate <=> 3-Phospho-D-glycerate. Reaction R01518 (AL346_06660), as in step 8 of module M00001.
4) 3-Phospho-D-glycerate <=> 3-Phospho-D-glyceroyl phosphate. Reaction R01512 (pgk), as in step 7 of module M00001.
5) 3-Phospho-D-glyceroyl phosphate <=> D-Glyceraldehyde 3-phosphate. Reaction R01061 (gapA, AL346_10520), as in step 6 of module M00001. Alternatively: Reaction R01063 (AL346_10520), as in step 6 of module M00001.
6) D-Glyceraldehyde 3-phosphate <=> Glycerone phosphate. Reaction R01015 (AL346_17850), as in step 5 of module M00001.
7) Glycerone phosphate + D-Glyceraldehyde 3-phosphate <=> D-Fructose 1,6-bisphosphate. Reaction R01068 (AL346_03110, AL346_22220), as in step 4 of module M00001.
8) D-Fructose 1,6-bisphosphate => D-Fructose 6-phosphate. D-Fructose 1,6-bisphosphate + H2O <=> D-Fructose 6-phosphate + Orthophosphate (R00762, EC 3.1.3.11). Catalysed by fructose-1,6-bisphosphatase II / sedoheptulose-1,7-bisphosphatase: glpX (AL346_00315).

Pyruvate oxidation, pyruvate => acetyl-CoA (module M00307, complete in this genome)
1) Pyruvate + Thiamin diphosphate => 2-(alpha-Hydroxyethyl)thiamine diphosphate. Pyruvate + Thiamin diphosphate <=> 2-(alpha-Hydroxyethyl)thiamine diphosphate + CO2 (R00014, EC 1.2.4.1). Catalysed by pyruvate dehydrogenase E1 component subunit alpha: AL346_17910; pyruvate dehydrogenase E1 component subunit beta: AL346_17915; pyruvate dehydrogenase E1 component: AL346_12015.
2) 2-(alpha-Hydroxyethyl)thiamine diphosphate + Enzyme N6-(lipoyl)lysine <=> [Dihydrolipoyllysine-residue acetyltransferase] S-acetyldihydrolipoyllysine + Thiamin diphosphate (R03270, EC 1.2.4.1). Catalysed by pyruvate dehydrogenase E1 component subunit alpha: AL346_17910; pyruvate dehydrogenase E1 component subunit beta: AL346_17915; pyruvate dehydrogenase E1 component: AL346_12015.
3) [Dihydrolipoyllysine-residue acetyltransferase] S-acetyldihydrolipoyllysine <=> Acetyl-CoA + Enzyme N6-(dihydrolipoyl)lysine. Acetyl-CoA + Enzyme N6-(dihydrolipoyl)lysine <=> CoA + [Dihydrolipoyllysine-residue acetyltransferase] S-acetyldihydrolipoyllysine (R02569, EC 2.3.1.12). Catalysed by pyruvate dehydrogenase E2 component (dihydrolipoyllysine-residue acetyltransferase): AL346_11400, AL346_17920, AL346_22565.
- Alternative to steps 1-3: Pyruvate => Acetyl-CoA. Pyruvate + CoA + NAD+ <=> Acetyl-CoA + CO2 + NADH + H+ (R00209, EC 1.2.1.104). Catalysed by pyruvate dehydrogenase E1 component subunit alpha: AL346_17910; pyruvate dehydrogenase E1 component subunit beta: AL346_17915; pyruvate dehydrogenase E1 component: AL346_12015; dihydrolipoyl dehydrogenase: AL346_02130, AL346_08835, AL346_17925; pyruvate dehydrogenase E2 component (dihydrolipoyllysine-residue acetyltransferase): AL346_11400, AL346_17920, AL346_22565.
4) Enzyme N6-(dihydrolipoyl)lysine <=> Enzyme N6-(lipoyl)lysine. Enzyme N6-(dihydrolipoyl)lysine + NAD+ <=> Enzyme N6-(lipoyl)lysine + NADH + H+ (R07618, EC 1.8.1.4). Catalysed by dihydrolipoyl dehydrogenase: AL346_02130, AL346_08835, AL346_17925.

Further reactions
- alpha-D-Glucose <=> beta-D-Glucose (R01602, EC 5.1.3.3). Catalysed by aldose 1-epimerase: AL346_14050.
- beta-D-Glucose => beta-D-Glucose 6-phosphate. ATP + beta-D-Glucose <=> ADP + beta-D-Glucose 6-phosphate (R01600, EC 2.7.1.2). Catalysed by glucokinase: AL346_03620.
- alpha-D-Glucose 6-phosphate <=> beta-D-Glucose 6-phosphate (R02739, EC 5.3.1.9). Catalysed by glucose-6-phosphate isomerase: AL346_12690.
- alpha-D-Glucose 6-phosphate <=> beta-D-Fructose 6-phosphate (R02740, EC 5.3.1.9). Catalysed by glucose-6-phosphate isomerase: AL346_12690.
- Pyruvate <=> Phosphoenolpyruvate. ATP + Pyruvate + H2O <=> AMP + Phosphoenolpyruvate + Orthophosphate (R00199, EC 2.7.9.2). Catalysed by pyruvate, water dikinase: AL346_17710.
- Pyruvate <=> Phosphoenolpyruvate. ATP + Pyruvate + Orthophosphate <=> AMP + Phosphoenolpyruvate + Diphosphate (R00206, EC 2.7.9.1). Catalysed by pyruvate, orthophosphate dikinase: AL346_13270.
- Acetate => Acetyl-CoA. ATP + Acetate + CoA <=> AMP + Diphosphate + Acetyl-CoA (R00235, EC 6.2.1.1). Catalysed by acetyl-CoA synthetase: AL346_08785, AL346_09010.
- Acetaldehyde <=> Acetate. Acetaldehyde + NAD+ + H2O <=> Acetate + NADH + H+ (R00710, EC 1.2.1.3). Catalysed by aldehyde dehydrogenase (NAD+): AL346_20305, AL346_21760, AL346_22440, AL346_22500, AL346_23085.
- Acetaldehyde <=> Acetate. Acetaldehyde + NADP+ + H2O <=> Acetate + NADPH + H+ (R00711, EC 1.2.1.-). Catalysed by aldehyde dehydrogenase: AL346_22580.
- Ethanol <=> Acetaldehyde. Ethanol + NAD+ <=> Acetaldehyde + NADH + H+ (R00754, EC 1.1.1.1). Catalysed by S-(hydroxymethyl)glutathione dehydrogenase / alcohol dehydrogenase: AL346_23785; alcohol dehydrogenase, propanol-preferring: AL346_17220.
- D-Glucose 1-phosphate => alpha-D-Glucose. D-Glucose 1-phosphate + H2O <=> alpha-D-Glucose + Orthophosphate (R00947, EC 3.1.3.10). Catalysed by glucose-1-phosphatase: AL346_12955.
- D-Glucose 1-phosphate <=> alpha-D-Glucose 6-phosphate (R00959, EC 5.4.2.2). Catalysed by phosphoglucomutase: AL346_10570; phosphomannomutase / phosphoglucomutase: AL346_06080.

Compounds on the reference map, across all species
Pyruvate; Acetyl-CoA; D-Glucose; Acetate; Oxaloacetate; Thiamin diphosphate; Phosphoenolpyruvate; Acetaldehyde; D-Fructose 6-phosphate; D-Glucose 1-phosphate; Glycerone phosphate; D-Glyceraldehyde 3-phosphate; (S)-Lactate; 3-Phospho-D-glycerate; beta-D-Glucose; 3-Phospho-D-glyceroyl phosphate; alpha-D-Glucose; D-Fructose 1,6-bisphosphate; Ethanol; 2-Phospho-D-glycerate; alpha-D-Glucose 6-phosphate; 2,3-Bisphospho-D-glycerate; beta-D-Glucose 6-phosphate; Salicin; 2-(alpha-Hydroxyethyl)thiamine diphosphate; Arbutin; Arbutin 6-phosphate; Salicin 6-phosphate; Enzyme N6-(lipoyl)lysine; Enzyme N6-(dihydrolipoyl)lysine; [Dihydrolipoyllysine-residue acetyltransferase] S-acetyldihydrolipoyllysine

Modules complete in this genome
- Glycolysis, core module involving three-carbon compounds (M00002)
- Gluconeogenesis, oxaloacetate => fructose-6P (M00003)
- Glycolysis (Embden-Meyerhof pathway), glucose => pyruvate (M00001)
- Pyruvate oxidation, pyruvate => acetyl-CoA (M00307)

Related pathways
- Citrate cycle (TCA cycle); Pentose phosphate pathway; Starch and sucrose metabolism; Pyruvate metabolism; Propanoate metabolism; Carbon fixation by Calvin cycle
